Fatty acid biosynthesis in Paraburkholderia phenazinium

Class: Lipid metabolism. Proteins placed by automatic annotation (unreviewed entries).

Member: enoyl-[acyl-carrier-protein] reductase (NADH) (EC 1.3.1.9). Genes: SAMN05444165_2134 (A0A1N6IGA4), SAMN05444165_4759 (A0A1N6KUB5)
  a 2,3-saturated acyl-[ACP] + NAD(+) = a (2E)-enoyl-[ACP] + NADH + H(+) [RHEA:10240]
Member: enoyl-[acyl-carrier-protein] reductase (NADH) (EC 1.3.1.9); trans-2-enoyl-CoA reductase (NAD(+)) (EC 1.3.1.44). Genes: fabV (SAMN05444165_0096, A0A1N6FAZ9)
  a 2,3-saturated acyl-[ACP] + NAD(+) = a (2E)-enoyl-[ACP] + NADH + H(+) [RHEA:10240]
  a 2,3-saturated acyl-CoA + NAD(+) = a (2E)-enoyl-CoA + NADH + H(+) [RHEA:18177]
Member: beta-ketoacyl-[acyl-carrier-protein] synthase III (EC 2.3.1.180). Genes: fabH (SAMN05444165_5329, A0A1N6KYX3)
  malonyl-[ACP] + acetyl-CoA + H(+) = 3-oxobutanoyl-[ACP] + CO2 + CoA [RHEA:12080]
Member: 3-oxoacyl-[acyl-carrier-protein] reductase (EC 1.1.1.100). Genes: SAMN05444165_5327 (A0A1N6KYX6)
  a (3R)-hydroxyacyl-[ACP] + NADP(+) = a 3-oxoacyl-[ACP] + NADPH + H(+) [RHEA:17397]
Member: beta-ketoacyl-[acyl-carrier-protein] synthase I (EC 2.3.1.41); beta-ketoacyl-[acyl-carrier-protein] synthase II (EC 2.3.1.179). Genes: SAMN05444165_5325 (A0A1N6KZ12)
  a fatty acyl-[ACP] + malonyl-[ACP] + H(+) = a 3-oxoacyl-[ACP] + holo-[ACP] + CO2 [RHEA:22836]
  (9Z)-hexadecenoyl-[ACP] + malonyl-[ACP] + H(+) = 3-oxo-(11Z)-octadecenoyl-[ACP] + holo-[ACP] + CO2 [RHEA:55040]
Other members. Genes: acpP (SAMN05444165_5326, A0A1N6FLL2), SAMN05444165_2891 (A0A1N6J8M4), SAMN05444165_5729 (A0A1N6L2T2), SAMN05444165_7586 (A0A1N6LII7)
